Pathway: Folate transport and metabolism - Limosilactobacillus pontis
KEGG pathway lpon04981
Organism: Limosilactobacillus pontis (Prokaryotes > Bacteria > Bacilli > Limosilactobacillus)
Derived from the reference map by orthology, which does not show that the pathway is active here.
Class: Organismal Systems > Digestive system

## Genes
LP475_05645: 5-formyltetrahydrofolate cyclo-ligase [K01934; EC 6.3.3.2]
LP475_03895: dihydrofolate reductase [K00287; EC 1.5.1.3]
LP475_03890: thymidylate synthase [K00560; EC 2.1.1.45]
